# Nonribosomal peptide structures - Photobacterium profundum
KEGG pathway ppr01054
Organism: Photobacterium profundum (Prokaryotes > Bacteria > other Gammaproteobacteria > Photobacterium)
Derived from the reference map by orthology, which does not show that the pathway is active here.
Class: Metabolism > Metabolism of terpenoids and polyketides

Genes:
- STY4866 (PBPRA2356): hypothetical aspartate racemase [K01779; EC 5.1.1.13]
